Organism: Paenibacillus solani. Proteins placed by automatic annotation (unreviewed entries).

Sub-pathway: CTP from cytidine
Step 1 of 3: uridine/cytidine kinase (EC 2.7.1.48). Genes: AM231_22380 (A0A0M1N3G5)
  cytidine + ATP = CMP + ADP + H(+) [RHEA:24674]
  uridine + ATP = UMP + ADP + H(+) [RHEA:16825]

Pathway: CTP biosynthesis via salvage pathway (pyrimidine metabolism) in Paenibacillus solani.
